FMN biosynthesis in Clostridium fermenticellae

Class: Cofactor biosynthesis. Proteins placed by automatic annotation (unreviewed entries).

Sub-pathway: FMN from riboflavin (ATP route)
Step 1 of 1: riboflavin kinase (EC 2.7.1.26); FAD synthase (EC 2.7.7.2). Genes: D4Z93_05905 (A0A386H3K9)
  riboflavin + ATP = FMN + ADP + H(+) [RHEA:14357]
  FMN + ATP + H(+) = FAD + diphosphate [RHEA:17237]
